EIF5A hypusination in Anopheles darlingi

Class: Protein modification. Proteins placed by automatic annotation (unreviewed entries).

Member: deoxyhypusine monooxygenase (EC 1.14.99.29). Genes: ADAC004564 (W5JH70)
  [eIF5A protein]-deoxyhypusine + AH2 + O2 = [eIF5A protein]-hypusine + A + H2O [RHEA:14101]
